# Glycosaminoglycan degradation - Helicoverpa zea (corn earworm)
KEGG pathway hze00531
Organism: Helicoverpa zea (corn earworm) (Eukaryotes > Animals > Insects > Lepidoptera)
Derived from the reference map by orthology, which does not show that the pathway is active here.
Class: Metabolism > Glycan biosynthesis and metabolism

## Heparan sulfate degradation (module M00078, partly present)
(1) Heparan sulfate <=> (GlcA)2 (GlcN)1 (GlcNAc)1 (LIdoA)1 (S)4. Heparan sulfate + H2O <=> Heparan sulfate + G13034 (R07811, EC 3.2.1.166). Catalysed by heparanase: Hepa (124645105).
(2) (GlcA)2 (GlcN)1 (GlcNAc)1 (LIdoA)1 (S)4 => (GlcA)2 (GlcN)1 (GlcNAc)1 (LIdoA)1 (S)3. G13034 + H2O <=> G13035 + Sulfate (R07812, EC 3.1.6.13). Catalysed by iduronate 2-sulfatase: Ids (124632265).
(3) (GlcA)2 (GlcN)1 (GlcNAc)1 (LIdoA)1 (S)3 => (GlcA)2 (GlcN)1 (GlcNAc)1 (S)3. Reaction R07813. No gene is listed for this step.
(4) (GlcA)2 (GlcN)1 (GlcNAc)1 (S)3 => (GlcA)2 (GlcN)1 (GlcNAc)1 (S)2. G13036 + H2O <=> G13037 + Sulfate (R07814, EC 3.10.1.1). Catalysed by N-sulfoglucosamine sulfohydrolase: Sgsh (124633157).
(5) (GlcA)2 (GlcN)1 (GlcNAc)1 (S)2 => (GlcA)2 (GlcNAc)2 (S)2. Acetyl-CoA + G13037 <=> CoA + G13038 (R07815, EC 2.3.1.78). Catalysed by heparan-alpha-glucosaminide N-acetyltransferase: Hgsnat (124632219), 124641334.
(6) (GlcA)2 (GlcNAc)2 (S)2 => (GlcA)2 (GlcNAc)1 (S)2. G13038 + H2O <=> G13039 + N-Acetyl-D-glucosamine (R07816, EC 3.2.1.50). Catalysed by alpha-N-acetylglucosaminidase: Naglu (124635859).
(7) (GlcA)2 (GlcNAc)1 (S)2 => (GlcA)2 (GlcNAc)1 (S)1. Reaction R07817. No gene is listed for this step.
(8) (GlcA)2 (GlcNAc)1 (S)1 => (GlcA)1 (GlcNAc)1 (S)1. G13040 + H2O <=> G09660 + D-Glucuronate (R07818, EC 3.2.1.31). Catalysed by beta-glucuronidase: 124637442.
(9) (GlcA)1 (GlcNAc)1 (S)1 => (GlcA)1 (GlcNAc)1. G09660 + H2O <=> G02632 + Sulfate (R07819, EC 3.1.6.14). Catalysed by N-acetylglucosamine-6-sulfatase: 124639572.

## Dermatan sulfate degradation (module M00076, partly present)
(1) Dermatan sulfate => (GalNAc)2 (GlcA)1 (LIdoA)1 (S)3. Reaction R07820. No gene is listed for this step.
(2) (GalNAc)2 (GlcA)1 (LIdoA)1 (S)3 => (GalNAc)2 (GlcA)1 (LIdoA)1 (S)2. G13041 + H2O <=> G13042 + Sulfate (R07821, EC 3.1.6.13). Catalysed by iduronate 2-sulfatase: Ids.
(3) (GalNAc)2 (GlcA)1 (LIdoA)1 (S)2 => (GalNAc)2 (GlcA)1 (S)2. Reaction R07822. No gene is listed for this step.
(4) (GalNAc)2 (GlcA)1 (S)2 => (GalNAc)2 (GlcA)1 (S)1. G12336 + H2O <=> G13043 + Sulfate (R07823, EC 3.1.6.12). Catalysed by arylsulfatase B: 124631917, 124632102, 124632723, 124641837.
(5) (GalNAc)2 (GlcA)1 (S)1 => DWA-2. G13043 + H2O <=> DWA-2 + N-Acetylgalactosamine (R07824, EC 3.2.1.35). Catalysed by hyaluronoglucosaminidase: 124642199.

## Keratan sulfate degradation (module M00079, partly present)
(1) Keratan sulfate => (Gal)2 (GlcNAc)2 (S)3. Reaction R07805. No gene is listed for this step.
(2) (Gal)2 (GlcNAc)2 (S)3 => (Gal)2 (GlcNAc)2 (S)2. Reaction R07806. No gene is listed for this step.
(3) (Gal)2 (GlcNAc)2 (S)2 => (Gal)1 (GlcNAc)2 (S)2. Reaction R07807. No gene is listed for this step.
(4) (Gal)1 (GlcNAc)2 (S)2 => (Gal)1 (GlcNAc)2 (S)1. G13073 + H2O <=> G13074 + Sulfate (R07808, EC 3.1.6.14). Catalysed by N-acetylglucosamine-6-sulfatase: 124639572.
(5) (Gal)1 (GlcNAc)2 (S)1 => (Gal)1 (GlcNAc)1 (S)1. G13074 + H2O <=> G01391 + N-Acetyl-D-glucosamine (R07809, EC 3.2.1.52). Catalysed by hexosaminidase: Hexo1 (124629728), Hexo2 (124635014), 124636529.
- Alternative to steps 4-5: (Gal)1 (GlcNAc)2 (S)2 => (Gal)1 (GlcNAc)1 (S)1. G13073 + H2O <=> G01391 + N-Acetyl-D-glucosamine 6-sulfate (R07810, EC 3.2.1.52). Catalysed by hexosaminidase: Hexo1, Hexo2, 124636529.

## Further reactions
- (GalNAc)2 (GlcA)1 (S)2 => DWA-2. G12336 + H2O <=> DWA-2 + N-Acetylgalactosamine 4-sulfate (R07825, EC 3.2.1.35). Catalysed by hyaluronoglucosaminidase: 124642199.
- Hyaluronic acid => (GlcA)2 (GlcNAc)2. Hyaluronic acid + H2O <=> Hyaluronic acid + G00526 (R10905, EC 3.2.1.35). Catalysed by hyaluronoglucosaminidase: 124642199.
- (GlcA)2 (GlcNAc)2 => (GlcA)1 (GlcNAc)2. G00526 + H2O <=> G00711 + D-Glucuronate (R10830, EC 3.2.1.31). Catalysed by beta-glucuronidase: 124637442.
